Clusters of the STRING functional association network
Organism: Streptomyces lincolnensis

Mixed, incl. Valine, leucine and isoleucine degradation, and Enoyl-CoA hydratase/isomerase: ANS62226.1, ANS62250.1, ANS62257.1, ANS62301.1, ANS62499.1, ANS62930.1, ANS62995.1, ANS63154.1, ANS63379.1, ANS63380.1, ANS63735.1, ANS63800.1, ANS63842.1, ANS64015.1, ANS64224.1, ANS64571.1, ANS64898.1, ANS65068.1, ANS65417.1, ANS65422.1, ANS65682.1, ANS65729.1, ANS65865.1, ANS65968.1, ANS66002.1, ANS66531.1, ANS66536.1, ANS67536.1, ANS67750.1, ANS67997.1, ANS68012.1, ANS68104.1, ANS68121.1, ANS68585.1, ANS68589.1, ANS68630.1, ANS68631.1, ANS68642.1, ANS69358.1, ANS69359.1, ANS69360.1, ANS69387.1, ANS69388.1, ANS69407.1, ANS69476.1, ANS69550.1, ANS69702.1, ANS69703.1, ANS69704.1, ANS69705.1, ANS70544.1, ANS70602.1, ANS70813.1
Valine, leucine and isoleucine degradation, and Enoyl-CoA hydratase/isomerase: ANS62226.1, ANS62250.1, ANS62301.1, ANS62499.1, ANS62930.1, ANS63154.1, ANS63735.1, ANS63800.1, ANS64015.1, ANS64224.1, ANS64571.1, ANS64898.1, ANS65068.1, ANS65417.1, ANS65422.1, ANS65729.1, ANS65865.1, ANS65968.1, ANS66002.1, ANS66536.1, ANS67536.1, ANS67750.1, ANS67997.1, ANS68012.1, ANS68104.1, ANS68121.1, ANS68585.1, ANS68589.1, ANS68630.1, ANS68631.1, ANS68642.1, ANS69358.1, ANS69359.1, ANS69360.1, ANS69387.1, ANS69388.1, ANS69407.1, ANS69476.1, ANS69550.1, ANS69702.1, ANS69705.1, ANS70544.1, ANS70602.1, ANS70813.1
Valine, leucine and isoleucine degradation, and 3-hydroxyacyl-CoA dehydrogenase, C-terminal: ANS62250.1, ANS62301.1, ANS62499.1, ANS62930.1, ANS63154.1, ANS63735.1, ANS63800.1, ANS64015.1, ANS64224.1, ANS64571.1, ANS64898.1, ANS65068.1, ANS65417.1, ANS65422.1, ANS65729.1, ANS65968.1, ANS66002.1, ANS66536.1, ANS67536.1, ANS67750.1, ANS67997.1, ANS68012.1, ANS68104.1, ANS68121.1, ANS68589.1, ANS68630.1, ANS68631.1, ANS68642.1, ANS69358.1, ANS69359.1, ANS69360.1, ANS69387.1, ANS69388.1, ANS69476.1, ANS69550.1, ANS69702.1, ANS69705.1, ANS70544.1, ANS70602.1
Fatty acid degradation, and enoyl-CoA hydratase activity: ANS62250.1, ANS62301.1, ANS62499.1, ANS63154.1, ANS63735.1, ANS64224.1, ANS64898.1, ANS65068.1, ANS65417.1, ANS65422.1, ANS65968.1, ANS66002.1, ANS67750.1, ANS68012.1, ANS68121.1, ANS68589.1, ANS68630.1, ANS68631.1, ANS68642.1, ANS69387.1, ANS69388.1, ANS69476.1, ANS69550.1, ANS69702.1, ANS69705.1, ANS70544.1
Fatty acid degradation: ANS62250.1, ANS62301.1, ANS62499.1, ANS63154.1, ANS63735.1, ANS64224.1, ANS64898.1, ANS65417.1, ANS65422.1, ANS68012.1, ANS68121.1, ANS68589.1, ANS68630.1, ANS68631.1, ANS69387.1, ANS69388.1, ANS69550.1, ANS69702.1, ANS70544.1
Acyl-CoA oxidase/dehydrogenase, middle domain superfamily: ANS62250.1, ANS62301.1, ANS63154.1, ANS64224.1, ANS65417.1, ANS65422.1, ANS68121.1, ANS68589.1, ANS69550.1, ANS69702.1, ANS70544.1
Acyl-CoA dehydrogenase, conserved site, and Acyl-CoA oxidase/dehydrogenase, middle domain superfamily: ANS62301.1, ANS65417.1, ANS65422.1, ANS68121.1, ANS68589.1, ANS70544.1
alpha-Linolenic acid metabolism, and Thiolase, active site: ANS62499.1, ANS63735.1, ANS64898.1, ANS69387.1, ANS69388.1
Enoyl-CoA hydratase, C-terminal, and Thiolase, acyl-enzyme intermediate active site: ANS65068.1, ANS65968.1, ANS66002.1, ANS67750.1, ANS68642.1, ANS69476.1, ANS69705.1
Synthesis and degradation of ketone bodies, and 3-hydroxyacyl-CoA dehydrogenase, NAD binding domain: ANS62930.1, ANS63800.1, ANS64015.1, ANS64571.1, ANS65729.1, ANS66536.1, ANS67536.1, ANS69359.1, ANS69360.1, ANS70602.1
3-oxoacid CoA-transferase, subunit A, and 3-hydroxyacyl-CoA dehydrogenase: ANS62930.1, ANS64015.1, ANS65729.1, ANS69359.1, ANS69360.1
enoyl-CoA hydratase activity, and Enoyl-CoA hydratase/isomerase: ANS62226.1, ANS65865.1, ANS68585.1, ANS69407.1, ANS70813.1
Electron transfer flavoprotein domain, and Acyl-CoA dehydrogenase, C-terminal domain: ANS62257.1, ANS63379.1, ANS63380.1, ANS65682.1, ANS66531.1
Mixed, incl. Acetoacetate decarboxylase, and Carnitine metabolic process: ANS70700.1, ANS70701.1, ANS70702.1, ANS70703.1, ANS70704.1
Mixed, incl. Sterol catabolic process, and Lipid oxidation: ANS62797.1, ANS62798.1, ANS62799.1, ANS62800.1, ANS62801.1, ANS62886.1, ANS62887.1, ANS62959.1, ANS63802.1, ANS63804.1, ANS63805.1, ANS64565.1, ANS64566.1, ANS64567.1, ANS64568.1, ANS64569.1, ANS64570.1, ANS64572.1, ANS64573.1, ANS64574.1, ANS64575.1, ANS64862.1, ANS64865.1, ANS65945.1, ANS65946.1, ANS65947.1, ANS65948.1, ANS65949.1, ANS65956.1, ANS65957.1, ANS65958.1, ANS65959.1, ANS65965.1, ANS65973.1, ANS65974.1, ANS65975.1, ANS65977.1, ANS65978.1, ANS65979.1, ANS65980.1, ANS66395.1, ANS66396.1, ANS66397.1, ANS68332.1, ANS69661.1
Mixed, incl. Sterol catabolic process, and Lipid oxidation: ANS62797.1, ANS62798.1, ANS62799.1, ANS62800.1, ANS62801.1, ANS62886.1, ANS62887.1, ANS62959.1, ANS64565.1, ANS64566.1, ANS64567.1, ANS64568.1, ANS64569.1, ANS64570.1, ANS64572.1, ANS64573.1, ANS64574.1, ANS64575.1, ANS64862.1, ANS64865.1, ANS65945.1, ANS65946.1, ANS65947.1, ANS65948.1, ANS65949.1, ANS65973.1, ANS65974.1, ANS65975.1, ANS66395.1, ANS66396.1, ANS66397.1, ANS68332.1, ANS69661.1
Mixed, incl. Sterol catabolic process, and Lipid oxidation: ANS62797.1, ANS62798.1, ANS62799.1, ANS62800.1, ANS62801.1, ANS62886.1, ANS62887.1, ANS62959.1, ANS64565.1, ANS64566.1, ANS64567.1, ANS64568.1, ANS64569.1, ANS64570.1, ANS64572.1, ANS64573.1, ANS64574.1, ANS64575.1, ANS65945.1, ANS65946.1, ANS65947.1, ANS65948.1, ANS65949.1, ANS66395.1, ANS66396.1, ANS66397.1, ANS68332.1
Mixed, incl. Sterol catabolic process, and Lipid oxidation: ANS62797.1, ANS62798.1, ANS62799.1, ANS62800.1, ANS62801.1, ANS62886.1, ANS62887.1, ANS62959.1, ANS64565.1, ANS64566.1, ANS64567.1, ANS64568.1, ANS64569.1, ANS64570.1, ANS64572.1, ANS64573.1, ANS64574.1, ANS64575.1, ANS66395.1, ANS66396.1, ANS66397.1
Sterol catabolic process, and Lipid oxidation: ANS62797.1, ANS62798.1, ANS62799.1, ANS62800.1, ANS62801.1, ANS62959.1, ANS64565.1, ANS64566.1, ANS64567.1, ANS64568.1, ANS64569.1, ANS64570.1, ANS66395.1, ANS66396.1, ANS66397.1
Mixed, incl. Coenzyme A transferase, and Nitronate monooxygenase: ANS64565.1, ANS64566.1, ANS64567.1, ANS64568.1, ANS64569.1, ANS64570.1
Mixed, incl. C-acyltransferase activity, and DUF35 OB-fold domain, acyl-CoA-associated: ANS62797.1, ANS62798.1, ANS62799.1, ANS62800.1, ANS62801.1
Mixed, incl. DUF35 OB-fold domain, acyl-CoA-associated, and Steroid degradation: ANS65945.1, ANS65946.1, ANS65947.1, ANS65948.1, ANS65949.1
Mixed, incl. Steroid dehydrogenase activity, acting on the CH-OH group of donors, NAD or NADP as acceptor, and Putative cyclase: ANS64862.1, ANS64865.1, ANS65973.1, ANS65974.1, ANS65975.1, ANS69661.1
RNA polymerase, and Transcription termination: rho, rpoZ, ANS65073.1, ANS67125.1, nusG, rpoB, rpoC, rpoA, greA, rho-2, nusA
Mixed, incl. DUF35 OB-fold domain, acyl-CoA-associated, and F420H(2)-dependent quinone reductase: ANS65956.1, ANS65957.1, ANS65958.1, ANS65959.1, ANS65965.1
Acyl-CoA thioesterase, and Nodulation protein N-like: ANS63501.1, ANS64158.1, ANS64159.1, ANS65416.1, ANS68824.1
RNA polymerase: rpoZ, rpoB, rpoC, rpoA, nusA
Crotonyl-CoA reductase, and 3-hydroxyacyl-[acyl-carrier-protein] dehydratase activity: ANS68643.1, ANS69092.1, ANS69093.1, ANS69096.1, ANS70600.1
Mixed, incl. N-terminal half of MaoC dehydratase, and Aminotransferase class IV: ANS62605.1, ANS62606.1, ANS62611.1, ANS62612.1, ANS62613.1, ANS62614.1
Mixed, incl. Glycerophosphoryl diester phosphodiesterase family, and Magnesium chelatase activity: ANS63580.1, ANS63581.1, ANS63582.1, ANS63583.1, ANS63584.1
Mostly uncharacterized, incl. Flavin monooxygenase-like, and Enoyl-CoA hydratase/isomerase: ANS62233.1, ANS62247.1, ANS62263.1, ANS62264.1, ANS62265.1, ANS65822.1, ANS65823.1, ANS65824.1, ANS65825.1, ANS67138.1, ANS67139.1, ANS70611.1, ANS70612.1, ANS70806.1
Mixed, incl. Flavin monooxygenase-like, and MaoC like domain: ANS62247.1, ANS65822.1, ANS65823.1, ANS65824.1, ANS65825.1, ANS67138.1, ANS67139.1
Mixed, incl. Enoyl-CoA hydratase/isomerase, and Asparagine biosynthesis: ANS62233.1, ANS62263.1, ANS62264.1, ANS62265.1, ANS70611.1, ANS70612.1, ANS70806.1
Mixed, incl. Methylcrotonoyl-CoA carboxylase beta chain MCCB/AccD1-like, and Hydrocarbon catabolic process: ANS66001.1, ANS66003.1, ANS66004.1, ANS66005.1, ANS66007.1, ANS66008.1, ANS66009.1, ANS66010.1, ANS66012.1, ANS66013.1
Mixed, incl. Methylcrotonoyl-CoA carboxylase beta chain MCCB/AccD1-like, and Hydrocarbon catabolic process: ANS66001.1, ANS66004.1, ANS66005.1, ANS66007.1, ANS66008.1
Phenylalanine metabolism, and Aminobenzoate degradation: ANS62715.1, ANS62785.1, ANS62786.1, ANS62805.1, ANS62885.1, ANS63409.1, ANS66535.1, ANS66537.1, ANS67690.1, ANS68243.1, ANS68586.1, ANS68587.1, ANS68588.1, ANS68590.1, ANS69389.1, ANS69576.1, ANS69637.1, ANS69795.1, ANS69836.1, ANS69837.1, ANS69838.1, ANS69839.1, ANS69840.1, ANS69913.1, ANS69914.1, ANS69915.1, ANS70302.1, ANS70592.1, ANS70593.1, ANS70594.1, ANS70595.1, ANS70596.1, ANS70726.1
Phenylalanine metabolism, and Aminobenzoate degradation: ANS62805.1, ANS62885.1, ANS66535.1, ANS66537.1, ANS67690.1, ANS68243.1, ANS69389.1, ANS69576.1, ANS69637.1, ANS69795.1, ANS69836.1, ANS69837.1, ANS69838.1, ANS69839.1, ANS69840.1, ANS69913.1, ANS69914.1, ANS69915.1, ANS70302.1, ANS70592.1, ANS70593.1, ANS70594.1, ANS70595.1, ANS70596.1, ANS70726.1
Phenylacetate catabolic process, and Phenylacetate-CoA oxygenase, PaaJ subunit: ANS69836.1, ANS69837.1, ANS69838.1, ANS69839.1, ANS69840.1, ANS70592.1, ANS70593.1, ANS70594.1, ANS70595.1, ANS70596.1
Phenylacetic acid catabolic protein, and Phenylacetic acid degradation B: ANS69836.1, ANS69837.1, ANS69838.1, ANS69839.1, ANS69840.1
Phenylacetic acid catabolic protein, and Phenylacetic acid degradation B: ANS70592.1, ANS70593.1, ANS70594.1, ANS70595.1, ANS70596.1
